# O-Antigen nucleotide sugar biosynthesis - Exiguobacterium alkaliphilum
KEGG pathway eap00541
Organism: Exiguobacterium alkaliphilum (Prokaryotes > Bacteria > Bacilli > Exiguobacterium)
Projected from a reference pathway through KEGG orthologs, so not all of it need apply to this organism.
Class: Metabolism > Glycan biosynthesis and metabolism

UDP-L-FucNAc biosynthesis, UDP-GlcNAc => UDP-L-FucNAc (module M00923, complete in this genome):
1. UDP-N-acetyl-alpha-D-glucosamine => UDP-2-acetamido-2,6-dideoxy-beta-L-arabino-hexos-4-ulose. UDP-N-acetyl-alpha-D-glucosamine <=> UDP-2-acetamido-2,6-dideoxy-beta-L-arabino-hexos-4-ulose + H2O (R09697, EC 4.2.1.115). Catalysed by UDP-N-acetylglucosamine 4,6-dehydratase: KB235_04660, KB235_04845.
2. UDP-2-acetamido-2,6-dideoxy-beta-L-arabino-hexos-4-ulose <=> UDP-2-acetamido-2,6-dideoxy-beta-L-lyxo-4-hexulose (R12553, EC 1.1.1.367). Catalysed by UDP-2-acetamido-2,6-beta-L-arabino-hexul-4-ose reductase: KB235_04665, KB235_04855.
3. UDP-2-acetamido-2,6-dideoxy-beta-L-lyxo-4-hexulose => UDP-2-acetamido-2,6-dideoxy-beta-L-talose. UDP-2-acetamido-2,6-dideoxy-beta-L-lyxo-4-hexulose + NADPH + H+ <=> UDP-2-acetamido-2,6-dideoxy-beta-L-talose + NADP+ (R12552, EC 1.1.1.367). Catalysed by UDP-2-acetamido-2,6-beta-L-arabino-hexul-4-ose reductase: KB235_04665, KB235_04855.
4. UDP-2-acetamido-2,6-dideoxy-beta-L-talose <=> UDP-N-acetyl-beta-L-fucosamine (R10676, EC 5.1.3.28). Catalysed by UDP-N-acetyl-L-fucosamine synthase: wecB (KB235_04670), wecB (KB235_04835).

UDP-ManNAcA biosynthesis, UDP-GlcNAc => UDP-ManNAcA (module M01014, complete in this genome):
1. UDP-N-acetyl-alpha-D-glucosamine <=> UDP-N-acetyl-D-mannosamine (R00420, EC 5.1.3.14). Catalysed by UDP-N-acetylglucosamine 2-epimerase (non-hydrolysing): wecB (KB235_05290).
2. UDP-N-acetyl-D-mannosamine => UDP-N-acetyl-D-mannosaminouronate. UDP-N-acetyl-D-mannosamine + 2 NAD+ + H2O <=> UDP-N-acetyl-D-mannosaminouronate + 2 NADH + 2 H+ (R03317, EC 1.1.1.336). Catalysed by UDP-N-acetyl-D-mannosaminuronic acid dehydrogenase: KB235_05275.

dTDP-L-Rha biosynthesis, Glc-1P => dTDP-L-Rha (module M00793, partly present):
1. D-Glucose 1-phosphate => dTDP-glucose. dTTP + D-Glucose 1-phosphate <=> Diphosphate + dTDP-glucose (R02328, EC 2.7.7.24). Catalysed by glucose-1-phosphate thymidylyltransferase: rfbA (KB235_04875).
2. dTDP-glucose => dTDP-4-oxo-6-deoxy-D-glucose. dTDP-glucose <=> dTDP-4-oxo-6-deoxy-D-glucose + H2O (R06513, EC 4.2.1.46). Catalysed by dTDP-glucose 4,6-dehydratase: rfbB (KB235_04880).
3. dTDP-4-oxo-6-deoxy-D-glucose => dTDP-4-dehydro-beta-L-rhamnose. Reaction R06514. No gene is listed for this step.
4. dTDP-4-dehydro-beta-L-rhamnose => dTDP-L-rhamnose. dTDP-L-rhamnose + NADP+ <=> dTDP-4-dehydro-beta-L-rhamnose + NADPH + H+ (R02777, EC 1.1.1.133). Catalysed by dTDP-4-dehydrorhamnose reductase: KB235_13985.

UDP-GalNAcA biosynthesis, UDP-GlcNAc => UDP-GalNAcA (module M01036, partly present):
1. UDP-N-acetyl-alpha-D-glucosamine => UDP-N-acetyl-2-amino-2-deoxy-D-glucuronate. UDP-N-acetyl-alpha-D-glucosamine + 2 NAD+ + H2O <=> UDP-N-acetyl-2-amino-2-deoxy-D-glucuronate + 2 NADH + 2 H+ (R00421, EC 1.1.1.136). Catalysed by UDP-N-acetyl-D-glucosamine/UDP-N-acetyl-D-galactosamine dehydrogenase: KB235_03665.
2. UDP-N-acetyl-2-amino-2-deoxy-D-glucuronate <=> UDP-N-acetyl-D-galactosaminuronic acid. Reaction R08706. No gene is listed for this step.
3. From the substrate of step 1: UDP-N-acetyl-alpha-D-glucosamine => UDP-N-acetyl-D-galactosamine. Reaction R00418. No gene is listed for this step.
4. UDP-N-acetyl-D-galactosamine => UDP-N-acetyl-D-galactosaminuronic acid. UDP-N-acetyl-D-galactosamine + 2 NAD+ + H2O <=> UDP-N-acetyl-D-galactosaminuronic acid + 2 NADH + 2 H+ (R06894, EC 1.1.1.-). Catalysed by UDP-N-acetyl-D-glucosamine/UDP-N-acetyl-D-galactosamine dehydrogenase: KB235_03665.

Further reactions:
* UDP-N-acetyl-alpha-D-glucosamine => UDP-2-acetamido-4-dehydro-2,6-dideoxyglucose. UDP-N-acetyl-alpha-D-glucosamine <=> UDP-2-acetamido-4-dehydro-2,6-dideoxyglucose + H2O (R10266, EC 4.2.1.135). Catalysed by UDP-N-acetylglucosamine 4,6-dehydratase: KB235_03645, KB235_04645.
* UDP-glucose => UDP-glucuronate. UDP-glucose + H2O + 2 NAD+ <=> UDP-glucuronate + 2 NADH + 2 H+ (R00286, EC 1.1.1.22). Catalysed by UDPglucose 6-dehydrogenase: KB235_04710, KB235_04945.
* D-Glucose 1-phosphate <=> UDP-glucose. UTP + D-Glucose 1-phosphate <=> Diphosphate + UDP-glucose (R00289, EC 2.7.7.9). Catalysed by UTP--glucose-1-phosphate uridylyltransferase: galU (KB235_04640), galU (KB235_06250).
* N-Acetyl-alpha-D-glucosamine 1-phosphate => UDP-N-acetyl-alpha-D-glucosamine. UTP + N-Acetyl-alpha-D-glucosamine 1-phosphate <=> Diphosphate + UDP-N-acetyl-alpha-D-glucosamine (R00416, EC 2.7.7.23). Catalysed by bifunctional UDP-N-acetylglucosamine pyrophosphorylase / glucosamine-1-phosphate N-acetyltransferase: glmU (KB235_02025).

Other genes on the map:
* galE (KB235_04615): UDP-glucose 4-epimerase GalE [K01784; EC 5.1.3.2]
* galE (KB235_04335): UDP-glucose 4-epimerase GalE [K01784; EC 5.1.3.2]
* KB235_04705: NAD-dependent epimerase [K08679; EC 5.1.3.6]
* KB235_03650: NAD-dependent epimerase [K08679; EC 5.1.3.6]

Modules complete in this genome:
* UDP-L-FucNAc biosynthesis, UDP-GlcNAc => UDP-L-FucNAc (M00923)
* UDP-ManNAcA biosynthesis, UDP-GlcNAc => UDP-ManNAcA (M01014)
